Organism: Cenchrus purpureus
Source: MapMan bin assignment (PLAZA 5.0)

Genes assigned to this bin (5):
GWHGAORA042052 GWHGAORA032920 GWHGAORA058500 GWHGAORA058557 GWHGAORA015546

MapMan bin: Protein biosynthesis > ribosome biogenesis > rRNA biosynthesis > post-transcriptional rRNA modification > methylation > rRNA adenosine dimethylase (DIM1A)
Identifier: 17.1.1.2.1.1
Parent bin: Protein biosynthesis > ribosome biogenesis > rRNA biosynthesis > post-transcriptional rRNA modification > methylation
